Chemical carcinogenesis - reactive oxygen species - Myotis brandtii (Brandt's bat)
KEGG pathway myb05208
Organism: Myotis brandtii (Brandt's bat) (Eukaryotes > Animals > Mammals > Chiroptera)
The steps and any description are KEGG's general ones. This genome's genes are matched to them by orthology.
Class: Human Diseases > Cancer: overview

It is well established that cancer is a multi-step process which involves initiation, promotion and progression. Chemical carcinogens can alter any of these processes to induce their carcinogenic effects. In the majority of instances, chemical carcinogens, directly or after xenobiotic metabolism, induce DNA damage and act in a 'genotoxic' manner. There is, however, a group of carcinogens that induce cancer via nongenotoxic mechanisms. The biochemical modes of action for nongenotoxic carcinogens are diverse, one example of which is induction of oxidative stress. Trace metals and organic xenobiotics are typical classes of environmental pollutants with prooxidant effects. Trace metals generate reactive oxygen species (ROS) depending on their ability to lose electrons and catalyze Haber Weiss and Fenton reactions. ROS are also generated due to induction of various cytochrome P450 isoenzymes during detoxification of chemical carcinogens. Increased ROS generation often has been linked to DNA damage that can lead to mutations and may, therefore, play an important role in the initiation and progression of multistage carcinogenesis. Besides causing DNA damage, ROS further induce multiple intracellular signaling pathways, notably NF-kappa B, JNK/SAPK/p38, as well as Erk/MAPK. These signaling routes can lead to transcriptional induction of target genes that could promote proliferation or confer apoptosis resistance to exposed cells.

Interactions and regulation (reference wiring, genes placed by orthology):
- Key: -> activation, -| inhibition, => induced expression, =| repressed expression, --- binding, -+- dissociation, ..> indirect effect, -/- lost interaction, ... state change.
- Methanearsonous acid -| SDHA group (SDHA, SDHB, SDHC, SDHD, 102242794 [SDHB]); COX3 group (COX3, COX1, COX2, COX7A2L, 102249206 [COX4], 102261338 [COX4], 102256974 [COX5A], 102252278 [COX5B], 102258622 [COX6A], 102261874 [COX6A], 106728119 [COX6A], 102243207 [COX6B], 102247436 [COX6B], 102241508 [COX6C], 102243868 [COX6C], 102258861 [COX6C], 102242411 [COX7A], 102261647 [COX7A], 102248066 [COX7B], 102249757 [COX7B], 102256817 [COX7B], 102257114 [COX7B], 102247376 [COX7C])
- Dimethylarsinous acid -| SDHA group
- Cadmium -| CYTB group (CYTB, 102249581 [UQCRFS1], 102261758 [CYC1], 102262645 [CYC1], 102238662 [QCR1], 102239933 [QCR2], 102256902 [QCR6], 102252155 [QCR7], 102256499 [QCR9], 102246747 [QCR10])
- Cadmium =| SOD1 (indirect effect)
- DDT -| SOD1 (indirect effect)
- Lead -| SOD1; CAT
- Benzo[a]pyrene -> AHR
- AHR => 102262349 [CYP1A1]; 102251701 [CYP1B1]
- 2,3,7,8-Tetrachlorodibenzodioxin -> AHR
- 2,2',4,4'-Tetrabromodiphenyl ether => the complex of NOX4 + 102242122 [CYBA] (indirect effect)
- the complex of NOX4 + 102242122 [CYBA] -> Superoxide
- 4-(N-Nitrosomethylamino)-1-(3-pyridyl)-1-butanone => the complex of 102242122 [CYBA] + NCF1 + NCF2 + NOX1 (indirect effect)
- the complex of 102242122 [CYBA] + NCF1 + NCF2 + NOX1 -> Superoxide
- EGF -> EGFR
- EGFR -> GRB2; PIK3R1 group (PIK3R1, PIK3R2, PIK3R3, PIK3CA, PIK3CD, PIK3CB)
- GRB2 -> SOS1/SOS2
- SOS1/SOS2 -> HRAS/KRAS/NRAS
- HRAS/KRAS/NRAS -> BRAF/RAF1/ARAF; MAPK14 group (MAPK14, MAPK12, MAPK11, MAPK13)
- BRAF/RAF1/ARAF -> MAP2K1/MAP2K2 (phosphorylation)
- MAP2K1/MAP2K2 -> MAPK1/MAPK3 (phosphorylation)
- MAPK1/MAPK3 -> JUN/FOS
- MAPK14 group -> JUN/FOS
- PIK3R1 group -> RAC1
- PIK3R1 group -> Phosphatidylinositol-3,4,5-trisphosphate
- RAC1 -> the complex of 102242122 [CYBA] + NCF1 + NCF2 + NOX1
- Phosphatidylinositol-3,4,5-trisphosphate -| PTEN (dephosphorylation)
- Phosphatidylinositol-3,4,5-trisphosphate -> AKT1/AKT2/AKT3; PDPK1
- AKT1/AKT2/AKT3 -| FOXO3; BAD (phosphorylation)
- PDPK1 -> AKT1/AKT2/AKT3 (phosphorylation)
- HGF -> MET
- MET -> PIK3R1 group; GRB2
- Benzo[a]pyrene => the complex of 102242122 [CYBA] + NCF1 + NCF2 + NOX1 (indirect effect)
- Reactive oxygen species -| PTEN; PTPN1; PTPRJ/ACP1/PTPN11; KEAP1
- Reactive oxygen species -> MAP3K5; CHUK/IKBKB/IKBKG; PLD1/PLD2; MAP3K14; HIF1A
- MAP3K5 -> MAP2K4/MAP2K7; MAPK14 group
- MAP2K4/MAP2K7 -> MAPK8/MAPK9/MAPK10 (phosphorylation)
- MAPK8/MAPK9/MAPK10 -> JUN/FOS
- PTPN1 -| MET (dephosphorylation)
- PTPRJ/ACP1/PTPN11 -| SRC; PTK2
- SRC -> ABL1/ABL2
- SRC -> PRKCD (phosphorylation)
- PRKCD -> PRKD3/PRKD1/PRKD2 (phosphorylation)
- PRKD3/PRKD1/PRKD2 -> CHUK/IKBKB/IKBKG
- CHUK/IKBKB/IKBKG phosphorylates NFKBIA
- ABL1/ABL2 -> PRKD3/PRKD1/PRKD2 (phosphorylation)
- MAP3K14 -> RELA/NFKB1
- PLD1/PLD2 -> PRKD3/PRKD1/PRKD2
- KEAP1 -| NFE2L2
- NFE2L2 => NQO1/102263686 [NQO1]; HMOX1; AKR1A1/102254990 [AKR1C3]/102255491 [AKR1C3]
- the complex of HIF1A + ARNT => VEGFA

Genes:
- AKR1A1 (102261432): aldo-keto reductase family 1 member A1 [K00002; EC 1.1.1.2]
- 102242410: carbonyl reductase [NADPH] 1 [K00079; EC 1.1.1.184, 1.1.1.189, 1.1.1.197]
- 102242716: uncharacterized LOC102242716 [K00079; EC 1.1.1.184, 1.1.1.189, 1.1.1.197]
- 106723568: carbonyl reductase [NADPH] 1-like [K00079; EC 1.1.1.184, 1.1.1.189, 1.1.1.197]
- SDHA (102240483): succinate dehydrogenase complex flavoprotein subunit A [K00234; EC 1.3.5.1]
- 102242794: succinate dehydrogenase [ubiquinone] iron-sulfur subunit, mitochondrial [K00235; EC 1.3.5.1]
- SDHB (102254448): succinate dehydrogenase complex iron sulfur subunit B [K00235; EC 1.3.5.1]
- SDHC (102263682): succinate dehydrogenase complex subunit C [K00236]
- SDHD (102259933): succinate dehydrogenase complex subunit D [K00237]
- 102263686: NAD(P)H dehydrogenase [quinone] 1 [K00355; EC 1.6.5.2]
- NQO1 (102263995): NAD(P)H quinone dehydrogenase 1 [K00355; EC 1.6.5.2]
- 102249581: cytochrome b-c1 complex subunit Rieske, mitochondrial [K00411; EC 7.1.1.8]
- CYTB (20964704): cytochrome b [K00412]
- 102261758: cytochrome c1, heme protein, mitochondrial [K00413]
- 102262645: cytochrome c1, heme protein, mitochondrial-like [K00413]
- 102238662: cytochrome b-c1 complex subunit 1, mitochondrial [K00414]
- 102239933: cytochrome b-c1 complex subunit 2, mitochondrial [K00415]
- 102256902: cytochrome b-c1 complex subunit 6, mitochondrial [K00416]
- 102252155: cytochrome b-c1 complex subunit 7 [K00417]
- 102256499: cytochrome b-c1 complex subunit 9 [K00419]
- 102246747: cytochrome b-c1 complex subunit 10 [K00420]
- HMOX1 (102248030): heme oxygenase 1 [K00510; EC 1.14.14.18]
- 102238668: glutathione S-transferase theta-2B [K00799; EC 2.5.1.18]
- 102238946: glutathione S-transferase Mu 1-like [K00799; EC 2.5.1.18]
- 102238985: glutathione S-transferase theta-4 [K00799; EC 2.5.1.18]
- 102239300: glutathione S-transferase theta-1 [K00799; EC 2.5.1.18]
- MGST1 (102241747): microsomal glutathione S-transferase 1 [K00799; EC 2.5.1.18]
- 102246134: glutathione S-transferase A1 [K00799; EC 2.5.1.18]
- MGST2 (102246169): microsomal glutathione S-transferase 2 [K00799; EC 2.5.1.18]
- 102248100: glutathione S-transferase A1 [K00799; EC 2.5.1.18]
- 102248228: glutathione S-transferase theta-1 [K00799; EC 2.5.1.18]
- GSTO2 (102252245): glutathione S-transferase omega-2 [K00799; EC 2.5.1.18]
- MGST3 (102252545): microsomal glutathione S-transferase 3 [K00799; EC 2.5.1.18]
- GSTO1 (102254226): glutathione S-transferase omega 1 [K00799; EC 2.5.1.18]
- 102254434: glutathione S-transferase theta-1 [K00799; EC 2.5.1.18]
- 102261516: glutathione S-transferase A4 [K00799; EC 2.5.1.18]
- 102262218: glutathione S-transferase A4 [K00799; EC 2.5.1.18]
- 102262531: glutathione S-transferase A2 [K00799; EC 2.5.1.18]
- 102263985: glutathione S-transferase Mu 5 [K00799; EC 2.5.1.18]
- PIK3CA (102239669): phosphatidylinositol-4,5-bisphosphate 3-kinase catalytic subunit alpha [K00922; EC 2.7.1.153]
- PIK3CD (102252921): phosphatidylinositol-4,5-bisphosphate 3-kinase catalytic subunit delta [K00922; EC 2.7.1.153]
- PIK3CB (102260487): phosphatidylinositol-4,5-bisphosphate 3-kinase catalytic subunit beta [K00922; EC 2.7.1.153]
- PTEN (102257838): phosphatase and tensin homolog [K01110; EC 3.1.3.16, 3.1.3.48, 3.1.3.67]
- PLD1 (102239050): phospholipase D1 [K01115; EC 3.1.4.4]
- PLD2 (102264100): phospholipase D2 [K01115; EC 3.1.4.4]
- EPHX1 (102263401): epoxide hydrolase 1 [K01253; EC 3.3.2.9]
- ATP8 (20964696): ATP synthase F0 subunit 8 [K02125]
- ATP6 (20964697): ATP synthase F0 subunit 6 [K02126]
- 102245250: ATP synthase F(0) complex subunit B1, mitochondrial [K02127]
- ATP5PB (102260264): ATP synthase, H+ transporting, mitochondrial Fo complex subunit B1 [K02127]
- 102247128: ATP synthase lipid-binding protein, mitochondrial [K02128]
- ATP5MC2 (102250118): ATP synthase, H+ transporting, mitochondrial Fo complex subunit C2 (subunit 9) [K02128]
- ATP5MC1 (102250429): ATP synthase, H+ transporting, mitochondrial Fo complex subunit C1 (subunit 9) [K02128]
- 102253099: ATP synthase F(0) complex subunit C2, mitochondrial [K02128]
- 102254181: ATP synthase F(0) complex subunit C3, mitochondrial [K02128]
- ATP5MC3 (102254725): ATP synthase, H+ transporting, mitochondrial Fo complex subunit C3 (subunit 9) [K02128]
- ATP5PF (102240075): ATP synthase, H+ transporting, mitochondrial Fo complex subunit F6 [K02131]
- ATP5F1A (102261765): ATP synthase, H+ transporting, mitochondrial F1 complex, alpha subunit 1, cardiac muscle [K02132]
- ATP5F1B (102246768): ATP synthase, H+ transporting, mitochondrial F1 complex, beta polypeptide [K02133; EC 7.1.2.2]
- ATP5F1D (102242355): ATP synthase, H+ transporting, mitochondrial F1 complex, delta subunit [K02134]
- ATP5F1C (102244312): ATP synthase, H+ transporting, mitochondrial F1 complex, gamma polypeptide 1 [K02136]
- ATP5PO (102263769): ATP synthase, H+ transporting, mitochondrial F1 complex, O subunit [K02137]
- 102245806: ATP synthase subunit d, mitochondrial-like [K02138]
- ATP5PD (102246732): ATP synthase, H+ transporting, mitochondrial Fo complex subunit D [K02138]
- BAD (102239479): BCL2 associated agonist of cell death [K02158]
- COX1 (20964694): cytochrome c oxidase subunit I [K02256; EC 7.1.1.9]
- COX2 (20964695): cytochrome c oxidase subunit II [K02261]
- COX3 (20964698): cytochrome c oxidase subunit III [K02262]
- 102249206: cytochrome c oxidase subunit 4 isoform 1, mitochondrial [K02263]
- 102261338: cytochrome c oxidase subunit 4 isoform 2, mitochondrial [K02263]
- 102256974: cytochrome c oxidase subunit 5A, mitochondrial [K02264]
- 102252278: cytochrome c oxidase subunit 5B, mitochondrial [K02265]
- 102258622: cytochrome c oxidase subunit 6A1, mitochondrial [K02266]
- 102261874: cytochrome c oxidase subunit 6A1, mitochondrial [K02266]
- 106728119: cytochrome c oxidase subunit 6A1, mitochondrial-like [K02266]
- 102243207: cytochrome c oxidase subunit 6B1 [K02267]
- 102247436: cytochrome c oxidase subunit 6B1 [K02267]
- 102241508: cytochrome c oxidase subunit 6C [K02268]
- 102243868: cytochrome c oxidase subunit 6C [K02268]
- 102258861: cytochrome c oxidase subunit 6C-2 [K02268]
- 102242411: cytochrome c oxidase subunit 7A2, mitochondrial [K02270]
- COX7A2L (102256775): cytochrome c oxidase subunit 7A-related protein, mitochondrial [K02270]
- 102261647: cytochrome c oxidase subunit 7A1, mitochondrial [K02270]
- 102248066: cytochrome c oxidase subunit 7B, mitochondrial [K02271]
- 102249757: cytochrome c oxidase subunit 7B2, mitochondrial [K02271]
- 102256817: cytochrome c oxidase subunit 7B, mitochondrial-like [K02271]
- 102257114: cytochrome c oxidase subunit 7B, mitochondrial-like [K02271]
- 102247376: cytochrome c oxidase subunit 7C, mitochondrial [K02272]
- NFKB1 (102255251): nuclear factor kappa B subunit 1 [K02580]
- PIK3R1 (102242302): phosphoinositide-3-kinase regulatory subunit 1 [K02649]
- PIK3R2 (102253405): phosphoinositide-3-kinase regulatory subunit 2 [K02649]
- PIK3R3 (102258430): phosphoinositide-3-kinase regulatory subunit 3 [K02649]
- HRAS (102263667): HRas proto-oncogene, GTPase [K02833]
- SOS1 (102252301): SOS Ras/Rac guanine nucleotide exchange factor 1 [K03099]
- SOS2 (102259408): SOS Ras/Rho guanine nucleotide exchange factor 2 [K03099]
- CAT (102248919): catalase [K03781; EC 1.11.1.6]
- ND1 (20964692): NADH dehydrogenase subunit 1 [K03878; EC 7.1.1.2]
- ND2 (20964693): NADH dehydrogenase subunit 2 [K03879; EC 7.1.1.2]
- ND3 (20964699): NADH dehydrogenase subunit 3 [K03880; EC 7.1.1.2]
- ND4 (20964701): NADH dehydrogenase subunit 4 [K03881; EC 7.1.1.2]
- ND4L (20964700): NADH dehydrogenase subunit 4L [K03882; EC 7.1.1.2]
- ND5 (20964702): NADH dehydrogenase subunit 5 [K03883; EC 7.1.1.2]
- ND6 (20964703): NADH dehydrogenase subunit 6 [K03884; EC 7.1.1.2]
- NDUFS1 (102251040): NADH:ubiquinone oxidoreductase core subunit S1 [K03934; EC 7.1.1.2]
- NDUFS2 (102262139): NADH:ubiquinone oxidoreductase core subunit S2 [K03935; EC 7.1.1.2]
- NDUFS3 (102262598): NADH:ubiquinone oxidoreductase core subunit S3 [K03936; EC 7.1.1.2]
- NDUFS4 (102243749): NADH:ubiquinone oxidoreductase subunit S4 [K03937]
- NDUFS5 (102249038): NADH:ubiquinone oxidoreductase subunit S5 [K03938]
- NDUFS6 (102263660): NADH:ubiquinone oxidoreductase subunit S6 [K03939]
- NDUFS7 (102240432): NADH:ubiquinone oxidoreductase core subunit S7 [K03940; EC 7.1.1.2]
- NDUFS8 (102256678): NADH:ubiquinone oxidoreductase core subunit S8 [K03941; EC 7.1.1.2]
- NDUFV1 (102246622): NADH:ubiquinone oxidoreductase core subunit V1 [K03942; EC 7.1.1.2]
- NDUFV2 (102260201): NADH:ubiquinone oxidoreductase core subunit V2 [K03943; EC 7.1.1.2]
- NDUFV3 (102256583): NADH:ubiquinone oxidoreductase subunit V3 [K03944]
- NDUFA1 (102251359): NADH:ubiquinone oxidoreductase subunit A1 [K03945]
- 102260520: NADH dehydrogenase [ubiquinone] 1 alpha subcomplex subunit 1 [K03945]
- NDUFA2 (102247135): NADH:ubiquinone oxidoreductase subunit A2 [K03946]
- 102245681: NADH dehydrogenase [ubiquinone] 1 alpha subcomplex subunit 3 [K03947]
- NDUFA3 (106723654): NADH:ubiquinone oxidoreductase subunit A3 [K03947]
- COXFA4 (102242476): NDUFA4, mitochondrial complex associated [K03948]
- COXFA4L2 (102252735): NDUFA4, mitochondrial complex associated like 2 [K03948]
- 102253695: cytochrome c oxidase subunit NDUFA4 [K03948]
- NDUFA5 (102250395): NADH:ubiquinone oxidoreductase subunit A5 [K03949]
- NDUFA6 (106725124): NADH:ubiquinone oxidoreductase subunit A6 [K03950]
- NDUFA7 (102258543): NADH:ubiquinone oxidoreductase subunit A7 [K03951]
- NDUFA8 (102261034): NADH:ubiquinone oxidoreductase subunit A8 [K03952]
- NDUFA9 (102256722): NADH:ubiquinone oxidoreductase subunit A9 [K03953]
- NDUFA10 (102245859): NADH:ubiquinone oxidoreductase subunit A10 [K03954]
- NDUFAB1 (102262457): NADH:ubiquinone oxidoreductase subunit AB1 [K03955]
- NDUFA11 (102248319): NADH:ubiquinone oxidoreductase subunit A11 [K03956]
- NDUFB1 (102256003): NADH:ubiquinone oxidoreductase subunit B1 [K03957]
- NDUFB2 (102260343): NADH:ubiquinone oxidoreductase subunit B2 [K03958]
- NDUFB3 (102245439): NADH:ubiquinone oxidoreductase subunit B3 [K03959]
- 102243450: NADH dehydrogenase [ubiquinone] 1 beta subcomplex subunit 4 [K03960]
- NDUFB4 (102250344): NADH:ubiquinone oxidoreductase subunit B4 [K03960]
- NDUFB5 (102262870): NADH:ubiquinone oxidoreductase subunit B5 [K03961]
- NDUFB6 (102242316): NADH:ubiquinone oxidoreductase subunit B6 [K03962]
- NDUFB7 (102260101): NADH:ubiquinone oxidoreductase subunit B7 [K03963]
- NDUFB8 (102258518): NADH:ubiquinone oxidoreductase subunit B8 [K03964]
- NDUFB9 (102242906): NADH:ubiquinone oxidoreductase subunit B9 [K03965]
- NDUFB10 (102262382): NADH:ubiquinone oxidoreductase subunit B10 [K03966]
- NDUFC1 (102247113): NADH:ubiquinone oxidoreductase subunit C1 [K03967]
- NDUFC2 (102252992): NADH:ubiquinone oxidoreductase subunit C2 [K03968]
- 102254990: prostaglandin F synthase 1 [K04119; EC 1.1.1.51, 1.1.1.188, 1.1.1.213, 1.1.1.357]
- 102255491: aldo-keto reductase family 1 member C3 [K04119; EC 1.1.1.51, 1.1.1.188, 1.1.1.213, 1.1.1.357]
- EGF (102264252): epidermal growth factor [K04357]
- EGFR (102257758): epidermal growth factor receptor [K04361; EC 2.7.10.1]
- GRB2 (102241832): growth factor receptor bound protein 2 [K04364]
- BRAF (102260644): B-Raf proto-oncogene, serine/threonine kinase [K04365; EC 2.7.11.1]
- RAF1 (102254003): Raf-1 proto-oncogene, serine/threonine kinase [K04366; EC 2.7.11.1]
- MAP2K1 (102240696): mitogen-activated protein kinase kinase 1 [K04368; EC 2.7.12.2]
- MAP2K2 (102245571): mitogen-activated protein kinase kinase 2 [K04369; EC 2.7.12.2]
- MAPK1 (102245641): mitogen-activated protein kinase 1 [K04371; EC 2.7.11.24]
- MAPK3 (102255250): mitogen-activated protein kinase 3 [K04371; EC 2.7.11.24]
- FOS (102246307): Fos proto-oncogene, AP-1 transcription factor subunit [K04379]
- RAC1 (102259160): ras-related C3 botulinum toxin substrate 1 (rho family, small GTP binding protein Rac1) [K04392]
- MAP3K5 (102256847): mitogen-activated protein kinase kinase kinase 5 [K04426; EC 2.7.11.25]
- MAP2K4 (102244251): mitogen-activated protein kinase kinase 4 [K04430; EC 2.7.12.2]
- MAP2K7 (102247950): mitogen-activated protein kinase kinase 7 [K04431; EC 2.7.12.2]
- MAPK8 (102246292): mitogen-activated protein kinase 8 [K04440; EC 2.7.11.24]
- MAPK9 (102259984): mitogen-activated protein kinase 9 [K04440; EC 2.7.11.24]
- MAPK10 (102263026): mitogen-activated protein kinase 10 [K04440; EC 2.7.11.24]
- MAPK14 (102248097): mitogen-activated protein kinase 14 [K04441; EC 2.7.11.24]
- MAPK12 (102254628): mitogen-activated protein kinase 12 [K04441; EC 2.7.11.24]
- MAPK11 (102254920): mitogen-activated protein kinase 11 [K04441; EC 2.7.11.24]
- MAPK13 (106723559): mitogen-activated protein kinase 13 [K04441; EC 2.7.11.24]
- JUN (102260808): Jun proto-oncogene, AP-1 transcription factor subunit [K04448]
- AKT1 (102251050): RAC-alpha serine/threonine-protein kinase [K04456; EC 2.7.11.1]
- AKT2 (102254191): AKT serine/threonine kinase 2 [K04456; EC 2.7.11.1]
- AKT3 (102254864): AKT serine/threonine kinase 3 [K04456; EC 2.7.11.1]
- MAP3K14 (102262247): mitogen-activated protein kinase kinase kinase 14 [K04466; EC 2.7.11.25]
- CHUK (102261467): conserved helix-loop-helix ubiquitous kinase [K04467; EC 2.7.11.10]
- SOD2 (102258050): superoxide dismutase 2 [K04564; EC 1.15.1.1]
- SOD1 (102258487): superoxide dismutase 1 [K04565; EC 1.15.1.1]
- NFKBIA (102256580): NFKB inhibitor alpha [K04734]
- RELA (102263790): RELA proto-oncogene, NF-kB subunit [K04735]
- MET (102263347): MET proto-oncogene, receptor tyrosine kinase [K05099; EC 2.7.10.1]
- VEGFA (102254357): vascular endothelial growth factor A [K05448]
- HGF (102259449): hepatocyte growth factor [K05460]
- NFE2L2 (102244372): nuclear factor, erythroid 2 like 2 [K05638]
- PTPN1 (102261669): protein tyrosine phosphatase, non-receptor type 1 [K05696; EC 3.1.3.48]
- PTPRJ (102247561): protein tyrosine phosphatase, receptor type J [K05698; EC 3.1.3.48]
- SRC (102247553): SRC proto-oncogene, non-receptor tyrosine kinase [K05704; EC 2.7.10.2]
- PTK2 (102245460): protein tyrosine kinase 2 [K05725; EC 2.7.10.2]
- VDAC1 (102249622): voltage dependent anion channel 1 [K05862]
- SLC25A31 (102239133): solute carrier family 25 member 31 [K05863]
- 102246203: ADP/ATP translocase 3-like [K05863]
- SLC25A4 (102255058): solute carrier family 25 member 4 [K05863]
- 102256266: ADP/ATP translocase 3 [K05863]
- SLC25A5 (102256951): solute carrier family 25 member 5 [K05863]
- PRKCD (102256501): protein kinase C delta [K06068; EC 2.7.11.13]
- PRKD3 (102243918): protein kinase D3 [K06070; EC 2.7.11.13]
- PRKD1 (102248862): protein kinase D1 [K06070; EC 2.7.11.13]
- PRKD2 (102251952): protein kinase D2 [K06070; EC 2.7.11.13]
- PDPK1 (102262391): 3-phosphoinositide dependent protein kinase 1 [K06276; EC 2.7.11.1]
- ABL1 (102255271): ABL proto-oncogene 1, non-receptor tyrosine kinase [K06619; EC 2.7.10.2]
- IKBKB (102261405): inhibitor of nuclear factor kappa B kinase subunit beta [K07209; EC 2.7.11.10]
- IKBKG (102252013): inhibitor of nuclear factor kappa B kinase subunit gamma [K07210]
- PTPN11 (102251345): protein tyrosine phosphatase, non-receptor type 11 [K07293; EC 3.1.3.48]
- 102262349: cytochrome P450 1A1 [K07408; EC 1.14.14.1]
- 102262040: cytochrome P450 1A2 [K07409; EC 1.14.14.1]
- 102251701: cytochrome P450 1B1 [K07410; EC 1.14.14.1]
- 102260262: cytochrome P450 2E1 [K07415; EC 1.14.14.-]
- KRAS (102244940): KRAS proto-oncogene, GTPase [K07827]
- NRAS (102247606): neuroblastoma RAS viral oncogene homolog [K07828]
- NOX1 (102251611): NADPH oxidase 1 [K08008]
- 102242122: cytochrome b-245 light chain [K08009]
- NCF2 (102254652): neutrophil cytosolic factor 2 [K08010]
- NCF1 (102252724): neutrophil cytosolic factor 1 [K08011]
- HIF1A (102245337): hypoxia inducible factor 1 alpha subunit [K08268]
- EPHX2 (102255588): epoxide hydrolase 2 [K08726; EC 3.3.2.10, 3.1.3.76]
- ARAF (102241454): A-Raf proto-oncogene, serine/threonine kinase [K08845; EC 2.7.11.1]
- ABL2 (102252160): ABL proto-oncogene 2, non-receptor tyrosine kinase [K08887; EC 2.7.10.2]
- AHR (102260722): aryl hydrocarbon receptor [K09093]
- ARNT (102258023): aryl hydrocarbon receptor nuclear translocator [K09097]
- FOXO3 (102246728): forkhead box O3 [K09408]
- PPIF (102248275): peptidyl-prolyl cis-trans isomerase F, mitochondrial [K09565; EC 5.2.1.8]
- KEAP1 (102247995): kelch like ECH associated protein 1 [K10456]
- NDUFB11 (102262600): NADH:ubiquinone oxidoreductase subunit B11 [K11351]
- NDUFA12 (102244003): NADH:ubiquinone oxidoreductase subunit A12 [K11352]
- NDUFA13 (102248846): NADH:ubiquinone oxidoreductase subunit A13 [K11353]
- LPO (102240484): lactoperoxidase [K12550; EC 1.11.1.7]
- ACP1 (102252686): acid phosphatase 1, soluble [K14394; EC 3.1.3.2, 3.1.3.48]
- SLC26A2 (102255601): solute carrier family 26 member 2 [K14701]
- SLC26A9 (102251405): solute carrier family 26 member 9 [K14706]
- VDAC2 (102245606): voltage dependent anion channel 2 [K15040]
- VDAC3 (102263138): voltage dependent anion channel 3 [K15041]
- NOX4 (102259353): NADPH oxidase 4 [K21423; EC 1.6.3.-]
- EPHX3 (102264163): epoxide hydrolase 3 [K22368; EC 3.3.2.10]
- EPHX4 (102260156): epoxide hydrolase 4 [K22369; EC 3.3.-.-]
